Organism: Ceratophyllum demersum
Source: MapMan bin assignment (PLAZA 5.0)

Genes assigned to this bin (2):
- CDE02G0546
- CDE04G3341

MapMan bin: RNA processing > pre-mRNA splicing > U6-associated LSm accessory ribonucleoprotein complex > component LSm8
Identifier: 16.2.3.8
Parent bin: RNA processing > pre-mRNA splicing > U6-associated LSm accessory ribonucleoprotein complex
